Murein Biosynthesis in Melaminivora alkalimesophila CY1
Subsystem of EMBL GEMs Melaminivora alkalimesophila CY1, a genome-scale metabolic model of Melaminivora alkalimesophila CY1. It holds 12 reactions and 7 genes.
The model file names no subsystems; reactions are grouped by the subsystem or pathway that their identifiers have in BiGG, VMH, KEGG or MetaCyc, so a group may be only a fragment of its pathway.

1. Murein D,D-carboxypeptidase (murein5p3p) (periplasm), EC 3.4.16.4
   H2O + Two linked disacharide pentapeptide and tripeptide murein units (uncrosslinked, middle of chain) → D-Alanine + Two linked disacharide tetrapeptide and tripeptide murein units (uncrosslinked, middle of chain)  (periplasm)
   Genes: WP_019372753.1 or WP_081501062.1

2. Murein L,D-carboxypeptidase (murein4p3p) (periplasm), EC 3.4.17.13
   H2O + Two linked disacharide tetrapeptide and tripeptide murein units (uncrosslinked, middle of chain) → D-Alanine + Two linked disacharide tripeptide murein units (uncrosslinked, middle of chain)  (periplasm)

3. Murein polymerizing transglycosylase
   2 Undecaprenyl-diphospho-N-acetylmuramoyl-(N-acetylglucosamine)-L-ala-D-glu-meso-2,6-diaminopimeloyl-D-ala-D-ala [cytosol] → 2 H+ [cytosol] + 2 Undecaprenyl diphosphate [cytosol] + Two linked disacharide pentapeptide murein units (uncrosslinked, middle of chain) [periplasm]
   Genes: WP_019374194.1 or WP_019374605.1 or (WP_019374194.1 and WP_040436604.1)

4. Murein crosslinking transpeptidase 1A:(A2pm->D-ala) (periplasm)
   Two linked disacharide pentapeptide murein units (uncrosslinked, middle of chain) → D-Alanine + Two disacharide linked murein units, pentapeptide crosslinked tetrapeptide (A2pm->D-ala) (middle of chain)  (periplasm)
   Genes: WP_019373408.1 or WP_019374578.1

5. Murein D,D-carboxypeptidase (murein5px4p) (periplasm), EC 3.4.16.4
   H2O + Two disacharide linked murein units, pentapeptide crosslinked tetrapeptide (A2pm->D-ala) (middle of chain) → D-Alanine + Two disacharide linked murein units, tetrapeptide corsslinked tetrapeptide (A2pm->D-ala) (middle of chain)  (periplasm)
   Genes: WP_019372753.1 or WP_081501062.1

6. Murein crosslinking transpeptidase 1B:(A2pm->A2pm) (periplasm)
   Two linked disacharide pentapeptide murein units (uncrosslinked, middle of chain) → D-Alanyl-D-alanine + Two disacharide linked murein units, pentapeptide corsslinked tripeptide (A2pm->A2pm) (middle of chain)  (periplasm)

7. Murein D,D-carboxypeptidase (murein5p5p) (periplasm), EC 3.4.16.4
   H2O + Two linked disacharide pentapeptide murein units (uncrosslinked, middle of chain) → D-Alanine + Two linked disacharide pentapeptide and tetrapeptide murein units (uncrosslinked, middle of chain)  (periplasm)
   Genes: WP_019372753.1 or WP_081501062.1

8. Murein D,D-carboxypeptidase (murein5p4p) (periplasm), EC 3.4.16.4
   H2O + Two linked disacharide pentapeptide and tetrapeptide murein units (uncrosslinked, middle of chain) → D-Alanine + Two linked disacharide tetrapeptide murein units (uncrosslinked, middle of chain)  (periplasm)
   Genes: WP_019372753.1 or WP_081501062.1

9. Murein L,D-carboxypeptidase (murein4p4p) (periplasm), EC 3.4.17.13
   H2O + Two linked disacharide tetrapeptide murein units (uncrosslinked, middle of chain) → D-Alanine + Two linked disacharide tetrapeptide and tripeptide murein units (uncrosslinked, middle of chain)  (periplasm)

10. Murein polymerizing transglycosylase 2 (three linked units)
   Undecaprenyl-diphospho-N-acetylmuramoyl-(N-acetylglucosamine)-L-ala-D-glu-meso-2,6-diaminopimeloyl-D-ala-D-ala [cytosol] + Two linked disacharide pentapeptide murein units (uncrosslinked, middle of chain) [periplasm] → H+ [cytosol] + Undecaprenyl diphosphate [cytosol] + Three linked disacharide pentapeptide murein units (uncrosslinked, middle of chain) [periplasm]
   Genes: WP_019374194.1 or WP_019374605.1 or (WP_019374194.1 and WP_040436604.1)

11. Murein crosslinking transpeptidase 1A:(A2pm->D-ala) (periplasm)
   Three linked disacharide pentapeptide murein units (uncrosslinked, middle of chain) → 2 D-Alanine + Three disacharide linked murein units (pentapeptide crosslinked tetrapeptide (A2pm->D-ala) tetrapeptide corsslinked tetrapeptide (A2pm->D-ala)) (middle of chain)  (periplasm)
   Genes: WP_019373408.1 or WP_019374578.1

12. Murein D,D-carboxypeptidase (murein5px4px4p) (periplasm), EC 3.4.16.4
   H2O + Three disacharide linked murein units (pentapeptide crosslinked tetrapeptide (A2pm->D-ala) tetrapeptide corsslinked tetrapeptide (A2pm->D-ala)) (middle of chain) → D-Alanine + Three disacharide linked murein units (tetrapeptide crosslinked tetrapeptide (A2pm->D-ala) & tetrapeptide corsslinked tetrapeptide (A2pm->D-ala)) (middle of chain)  (periplasm)
   Genes: WP_019372753.1 or WP_081501062.1

Genes: WP_019373408.1, WP_019374578.1, WP_019372753.1, WP_081501062.1, WP_019374194.1, WP_019374605.1, WP_040436604.1